Clusters of the STRING functional association network
Organism: Anopheles epiroticus

Mixed, incl. Dpy-30 motif, and Phospholipase A2: A0A182P023 (PA2c domain-containing protein); A0A182P316 (Uncharacterized protein); A0A182P317 (Uncharacterized protein); A0A182PBS3 (STAS domain-containing protein); A0A182PMJ1 (Uncharacterized protein); A0A182PYU3 (Uncharacterized protein)
Mixed, incl. Sequence-specific DNA binding domain in TCFs., and LEM domain: A0A182P5H4 (Uncharacterized protein); A0A182P6R2 (Uncharacterized protein); A0A182PCU9 (C2H2-type domain-containing protein); A0A182PFX7 (Uncharacterized protein); A0A182PPN7 (Uncharacterized protein); A0A182PSS1 (Uncharacterized protein)
Mixed, incl. Chromatin-protein adaptor, and Mitotic sister chromatid separation: A0A182P3G5 (Uncharacterized protein); A0A182P8S9 (Uncharacterized protein); A0A182P8Y1 (Protein kinase domain-containing protein); A0A182PBQ1 (SAP130_C domain-containing protein); A0A182PCU8 (Uncharacterized protein)
Mixed, incl. VPS9 domain, and TBC/RABGAPs: A0A182P092 (ANK_REP_REGION domain-containing protein); A0A182P419 (Uncharacterized protein); A0A182P585 (Uncharacterized protein); A0A182P766 (Rab-GAP TBC domain-containing protein); A0A182P8P3 (Rab-GAP TBC domain-containing protein); A0A182P987 (Uncharacterized protein); A0A182P988 (SH2 domain-containing protein); A0A182PBH5 (ANK_REP_REGION domain-containing protein); A0A182PG67 (Uncharacterized protein); A0A182PJ15 (ANK_REP_REGION domain-containing protein); A0A182PJ16 (ANK_REP_REGION domain-containing protein); A0A182PMD5 (Uncharacterized protein); A0A182PT54 (FYVE-type domain-containing protein); A0A182PW35 (VPS9 domain-containing protein); A0A182PWA1 (Uncharacterized protein)
Mixed, incl. VPS9 domain, and AN1-like Zinc finger: A0A182P419 (Uncharacterized protein); A0A182P585 (Uncharacterized protein); A0A182P766 (Rab-GAP TBC domain-containing protein); A0A182P987 (Uncharacterized protein); A0A182P988 (SH2 domain-containing protein); A0A182PG67 (Uncharacterized protein); A0A182PMD5 (Uncharacterized protein); A0A182PT54 (FYVE-type domain-containing protein); A0A182PW35 (VPS9 domain-containing protein); A0A182PWA1 (Uncharacterized protein)
VPS9 domain, and Regulation of Rab protein signal transduction: A0A182P987 (Uncharacterized protein); A0A182P988 (SH2 domain-containing protein); A0A182PG67 (Uncharacterized protein); A0A182PW35 (VPS9 domain-containing protein); A0A182PWA1 (Uncharacterized protein)
Mixed, incl. Protein Spire, and MKRN-like: A0A182PMB5 (NUFIP1 domain-containing protein); A0A182PMP2 (Uncharacterized protein); A0A182PMP4 (WH2 domain-containing protein); A0A182PQ42 (FH2 domain-containing protein); A0A182PT94 (Uncharacterized protein); A0A182PUA6 (HIT-type domain-containing protein)
Mixed, incl. Initiation of Nuclear Envelope (NE) Reformation, and Laminin, N-terminal: A0A182P0A5 (Uncharacterized protein); A0A182P0I4 (Uncharacterized protein); A0A182P0I5 (Uncharacterized protein); A0A182P0I6 (Laminin N-terminal domain-containing protein); A0A182P0U7 (Integrin_alpha2 domain-containing protein); A0A182P164 (Laminin N-terminal domain-containing protein); A0A182P199 (Uncharacterized protein); A0A182P2I3 (Uncharacterized protein); A0A182P2V0 (Uncharacterized protein); A0A182P2V1 (Uncharacterized protein); A0A182P337 (RPA_interact_C domain-containing protein); A0A182P3J5 (Uncharacterized protein); A0A182P3Y3 (Uncharacterized protein); A0A182P4T3 (Uncharacterized protein); A0A182P587 (Uncharacterized protein); A0A182P5C4 (Protein kinase domain-containing protein); A0A182P5C5 (Uncharacterized protein); A0A182P5F0 (Uncharacterized protein); A0A182P666 (Uncharacterized protein); A0A182P6A9 (Uncharacterized protein); A0A182P736 (Cnn_1N domain-containing protein); A0A182PA50 (Uncharacterized protein); A0A182PA51 (Uncharacterized protein); A0A182PAI5 (Integrin_alpha2 domain-containing protein); A0A182PBT3 (PCM1_C domain-containing protein); A0A182PBV6 (Uncharacterized protein); A0A182PBV7 (PACT_coil_coil domain-containing protein); A0A182PBW6 (Uncharacterized protein); A0A182PC25 (Tcp10_C domain-containing protein); A0A182PD73 (Uncharacterized protein); A0A182PD93 (Uncharacterized protein); A0A182PFW1 (Integrin beta); A0A182PGL1 (Uncharacterized protein); A0A182PHB6 (Uncharacterized protein); A0A182PJR8 (Uncharacterized protein); A0A182PKC1 (Protein kinase domain-containing protein); A0A182PMP6 (Uncharacterized protein); A0A182PNS9 (Uncharacterized protein); A0A182PNT1 (Integrin_alpha2 domain-containing protein); A0A182PPQ1 (Uncharacterized protein); A0A182PQH9 (LEM domain-containing protein); A0A182PU88 (ANK_REP_REGION domain-containing protein); A0A182PUQ4 (Uncharacterized protein); A0A182PVB8 (Protein kinase domain-containing protein); A0A240PM49 (Uncharacterized protein)
Mixed, incl. Initiation of Nuclear Envelope (NE) Reformation, and Pericentriolar material: A0A182P0A5 (Uncharacterized protein); A0A182P199 (Uncharacterized protein); A0A182P2V0 (Uncharacterized protein); A0A182P2V1 (Uncharacterized protein); A0A182P337 (RPA_interact_C domain-containing protein); A0A182P4T3 (Uncharacterized protein); A0A182P5C4 (Protein kinase domain-containing protein); A0A182P5C5 (Uncharacterized protein); A0A182P5F0 (Uncharacterized protein); A0A182P6A9 (Uncharacterized protein); A0A182P736 (Cnn_1N domain-containing protein); A0A182PA50 (Uncharacterized protein); A0A182PA51 (Uncharacterized protein); A0A182PBT3 (PCM1_C domain-containing protein); A0A182PBV6 (Uncharacterized protein); A0A182PBV7 (PACT_coil_coil domain-containing protein); A0A182PBW6 (Uncharacterized protein); A0A182PC25 (Tcp10_C domain-containing protein); A0A182PGL1 (Uncharacterized protein); A0A182PHB6 (Uncharacterized protein); A0A182PJR8 (Uncharacterized protein); A0A182PKC1 (Protein kinase domain-containing protein); A0A182PMP6 (Uncharacterized protein); A0A182PQH9 (LEM domain-containing protein); A0A182PU88 (ANK_REP_REGION domain-containing protein); A0A182PVB8 (Protein kinase domain-containing protein)
Initiation of Nuclear Envelope (NE) Reformation, and Lamin filament: A0A182P199 (Uncharacterized protein); A0A182P2V0 (Uncharacterized protein); A0A182P2V1 (Uncharacterized protein); A0A182P337 (RPA_interact_C domain-containing protein); A0A182P4T3 (Uncharacterized protein); A0A182P5C4 (Protein kinase domain-containing protein); A0A182P5C5 (Uncharacterized protein); A0A182PA50 (Uncharacterized protein); A0A182PA51 (Uncharacterized protein); A0A182PGL1 (Uncharacterized protein); A0A182PHB6 (Uncharacterized protein); A0A182PJR8 (Uncharacterized protein); A0A182PKC1 (Protein kinase domain-containing protein); A0A182PMP6 (Uncharacterized protein); A0A182PQH9 (LEM domain-containing protein); A0A182PU88 (ANK_REP_REGION domain-containing protein)
Initiation of Nuclear Envelope (NE) Reformation, and Lamin filament: A0A182P2V0 (Uncharacterized protein); A0A182P2V1 (Uncharacterized protein); A0A182P4T3 (Uncharacterized protein); A0A182P5C4 (Protein kinase domain-containing protein); A0A182PA50 (Uncharacterized protein); A0A182PA51 (Uncharacterized protein); A0A182PGL1 (Uncharacterized protein); A0A182PHB6 (Uncharacterized protein); A0A182PKC1 (Protein kinase domain-containing protein); A0A182PQH9 (LEM domain-containing protein); A0A182PU88 (ANK_REP_REGION domain-containing protein)
Initiation of Nuclear Envelope (NE) Reformation: A0A182P2V0 (Uncharacterized protein); A0A182P4T3 (Uncharacterized protein); A0A182P5C4 (Protein kinase domain-containing protein); A0A182PA50 (Uncharacterized protein); A0A182PQH9 (LEM domain-containing protein); A0A182PU88 (ANK_REP_REGION domain-containing protein)
Pericentriolar material, and A-kinase anchor protein 9/Pericentrin: A0A182P0A5 (Uncharacterized protein); A0A182P5F0 (Uncharacterized protein); A0A182P6A9 (Uncharacterized protein); A0A182P736 (Cnn_1N domain-containing protein); A0A182PBT3 (PCM1_C domain-containing protein); A0A182PBV6 (Uncharacterized protein); A0A182PBV7 (PACT_coil_coil domain-containing protein); A0A182PBW6 (Uncharacterized protein); A0A182PC25 (Tcp10_C domain-containing protein); A0A182PVB8 (Protein kinase domain-containing protein)
Pericentriolar material, and A-kinase anchor protein 9/Pericentrin: A0A182P0A5 (Uncharacterized protein); A0A182P736 (Cnn_1N domain-containing protein); A0A182PBV6 (Uncharacterized protein); A0A182PC25 (Tcp10_C domain-containing protein); A0A182PVB8 (Protein kinase domain-containing protein)
Mixed, incl. Laminin, N-terminal, and Integrin: A0A182P0I4 (Uncharacterized protein); A0A182P0I5 (Uncharacterized protein); A0A182P0I6 (Laminin N-terminal domain-containing protein); A0A182P0U7 (Integrin_alpha2 domain-containing protein); A0A182P164 (Laminin N-terminal domain-containing protein); A0A182P2I3 (Uncharacterized protein); A0A182P3J5 (Uncharacterized protein); A0A182P3Y3 (Uncharacterized protein); A0A182P587 (Uncharacterized protein); A0A182P666 (Uncharacterized protein); A0A182PAI5 (Integrin_alpha2 domain-containing protein); A0A182PD93 (Uncharacterized protein); A0A182PFW1 (Integrin beta); A0A182PNT1 (Integrin_alpha2 domain-containing protein); A0A182PPQ1 (Uncharacterized protein); A0A182PUQ4 (Uncharacterized protein); A0A240PM49 (Uncharacterized protein)
Substrate adhesion-dependent cell spreading, and Digestive tract mesoderm development: A0A182P0I4 (Uncharacterized protein); A0A182P0I5 (Uncharacterized protein); A0A182P0I6 (Laminin N-terminal domain-containing protein); A0A182P0U7 (Integrin_alpha2 domain-containing protein); A0A182P2I3 (Uncharacterized protein); A0A182P3J5 (Uncharacterized protein); A0A182PAI5 (Integrin_alpha2 domain-containing protein); A0A182PFW1 (Integrin beta); A0A182PNT1 (Integrin_alpha2 domain-containing protein); A0A182PPQ1 (Uncharacterized protein); A0A182PUQ4 (Uncharacterized protein)
Mixed, incl. Immunoglobulin I-set, and Follistatin-like, N-terminal: A0A182NZT0 (Uncharacterized protein); A0A182P004 (Uncharacterized protein); A0A182P0V2 (Uncharacterized protein); A0A182P1T5 (CLIP domain-containing serine protease); A0A182P2Q8 (AAA domain-containing protein); A0A182P2Q9 (Uncharacterized protein); A0A182P3H2 (Uncharacterized protein); A0A182P3H8 (Chitin-binding type-2 domain-containing protein); A0A182P416 (Uncharacterized protein); A0A182P4E6 (Uncharacterized protein); A0A182P5G3 (Uncharacterized protein); A0A182P5G4 (Ig-like domain-containing protein); A0A182P7C9 (SEA domain-containing protein); A0A182P7G4 (Uncharacterized protein); A0A182P8Z9 (Peptidase S1 domain-containing protein); A0A182P918 (Uncharacterized protein); A0A182P932 (Uncharacterized protein); A0A182P942 (Uncharacterized protein); A0A182P943 (Uncharacterized protein); A0A182PB94 (Uncharacterized protein); A0A182PB95 (Uncharacterized protein); A0A182PCJ4 (Uncharacterized protein); A0A182PCR5 (Uncharacterized protein); A0A182PCR7 (BTB domain-containing protein); A0A182PD62 (Uncharacterized protein); A0A182PDL4 (Uncharacterized protein); A0A182PDY7 (Uncharacterized protein); A0A182PDY8 (A4_EXTRA domain-containing protein); A0A182PEF2 (Uncharacterized protein); A0A182PFY7 (Uncharacterized protein); A0A182PGL9 (Uncharacterized protein); A0A182PHQ2 (Uncharacterized protein); A0A182PI66 (Ig-like domain-containing protein); A0A182PI68 (Uncharacterized protein); A0A182PI97 (Fibrinogen C-terminal domain-containing protein); A0A182PI98 (Uncharacterized protein); A0A182PIA0 (Ig-like domain-containing protein); A0A182PIT2 (Integrin_alpha2 domain-containing protein); A0A182PJ59 (Uncharacterized protein); A0A182PJF4 (Uncharacterized protein); A0A182PLL3 (Uncharacterized protein); A0A182PMD4 (Uncharacterized protein); A0A182PMN1 (Uncharacterized protein); A0A182PN85 (Uncharacterized protein); A0A182PN86 (DH domain-containing protein); A0A182PQ34 (BPTI/Kunitz inhibitor domain-containing protein); A0A182PSB5 (Uncharacterized protein); A0A182PU12 (Uncharacterized protein); A0A182PU68 (Uncharacterized protein); A0A182PUC6 (Uncharacterized protein); A0A182PUC7 (Uncharacterized protein); A0A182PUD3 (Uncharacterized protein); A0A182PUF3 (Uncharacterized protein); A0A182PUT9 (Uncharacterized protein); A0A182PVL1 (Uncharacterized protein); A0A3F2YWL1 (Peptidase S1 domain-containing protein)
Substrate adhesion-dependent cell spreading: A0A182P0I4 (Uncharacterized protein); A0A182P0U7 (Integrin_alpha2 domain-containing protein); A0A182P3J5 (Uncharacterized protein); A0A182PFW1 (Integrin beta); A0A182PUQ4 (Uncharacterized protein)
Mixed, incl. Immunoglobulin I-set, and Follistatin-like, N-terminal: A0A182NZT0 (Uncharacterized protein); A0A182P004 (Uncharacterized protein); A0A182P0V2 (Uncharacterized protein); A0A182P1T5 (CLIP domain-containing serine protease); A0A182P3H2 (Uncharacterized protein); A0A182P3H8 (Chitin-binding type-2 domain-containing protein); A0A182P416 (Uncharacterized protein); A0A182P4E6 (Uncharacterized protein); A0A182P5G3 (Uncharacterized protein); A0A182P5G4 (Ig-like domain-containing protein); A0A182P7C9 (SEA domain-containing protein); A0A182P7G4 (Uncharacterized protein); A0A182P8Z9 (Peptidase S1 domain-containing protein); A0A182P918 (Uncharacterized protein); A0A182P932 (Uncharacterized protein); A0A182P942 (Uncharacterized protein); A0A182P943 (Uncharacterized protein); A0A182PB95 (Uncharacterized protein); A0A182PCJ4 (Uncharacterized protein); A0A182PCR5 (Uncharacterized protein); A0A182PCR7 (BTB domain-containing protein); A0A182PD62 (Uncharacterized protein); A0A182PDL4 (Uncharacterized protein); A0A182PDY7 (Uncharacterized protein); A0A182PDY8 (A4_EXTRA domain-containing protein); A0A182PEF2 (Uncharacterized protein); A0A182PFY7 (Uncharacterized protein); A0A182PGL9 (Uncharacterized protein); A0A182PHQ2 (Uncharacterized protein); A0A182PI66 (Ig-like domain-containing protein); A0A182PI97 (Fibrinogen C-terminal domain-containing protein); A0A182PI98 (Uncharacterized protein); A0A182PIA0 (Ig-like domain-containing protein); A0A182PIT2 (Integrin_alpha2 domain-containing protein); A0A182PJ59 (Uncharacterized protein); A0A182PJF4 (Uncharacterized protein); A0A182PLL3 (Uncharacterized protein); A0A182PMD4 (Uncharacterized protein); A0A182PMN1 (Uncharacterized protein); A0A182PN85 (Uncharacterized protein); A0A182PN86 (DH domain-containing protein); A0A182PQ34 (BPTI/Kunitz inhibitor domain-containing protein); A0A182PSB5 (Uncharacterized protein); A0A182PU12 (Uncharacterized protein); A0A182PU68 (Uncharacterized protein); A0A182PUD3 (Uncharacterized protein); A0A182PUF3 (Uncharacterized protein); A0A182PUT9 (Uncharacterized protein); A0A182PVL1 (Uncharacterized protein); A0A3F2YWL1 (Peptidase S1 domain-containing protein)
Mixed, incl. Passive transport by Aquaporins, and Axonemal dynein complex assembly: A0A182NZV9 (Uncharacterized protein); A0A182P003 (KLRAQ domain-containing protein); A0A182P0N2 (Cytochrome b5 heme-binding domain-containing protein); A0A182P0X8 (Uncharacterized protein); A0A182P219 (Uncharacterized protein); A0A182P3Z8 (Uncharacterized protein); A0A182P431 (Uncharacterized protein); A0A182P4E1 (Uncharacterized protein); A0A182P4I2 (Uncharacterized protein); A0A182P6I3 (NYD-SP28 domain-containing protein); A0A182P9Q5 (Uncharacterized protein); A0A182PB78 (Uncharacterized protein); A0A182PCW3 (Dystrobrevin); A0A182PEJ8 (Uncharacterized protein); A0A182PF89 (Uncharacterized protein); A0A182PFI2 (Uncharacterized protein); A0A182PLL4 (PPM-type phosphatase domain-containing protein); A0A182PNC3 (Cytochrome b5 heme-binding domain-containing protein); A0A182PNG7 (Uncharacterized protein); A0A182PPB8 (Uncharacterized protein); A0A182PPB9 (Uncharacterized protein); A0A182PRP3 (Uncharacterized protein); A0A182PTA4 (Uncharacterized protein); A0A182PTA6 (Uncharacterized protein); A0A182PTN9 (GAS domain-containing protein); A0A182PWN7 (J domain-containing protein); A0A182PYX1 (Uncharacterized protein)
Mixed, incl. Passive transport by Aquaporins, and Cytochrome b5, heme-binding site: A0A182P003 (KLRAQ domain-containing protein); A0A182P0N2 (Cytochrome b5 heme-binding domain-containing protein); A0A182P4E1 (Uncharacterized protein); A0A182P9Q5 (Uncharacterized protein); A0A182PB78 (Uncharacterized protein); A0A182PCW3 (Dystrobrevin); A0A182PEJ8 (Uncharacterized protein); A0A182PF89 (Uncharacterized protein); A0A182PFI2 (Uncharacterized protein); A0A182PNC3 (Cytochrome b5 heme-binding domain-containing protein); A0A182PPB8 (Uncharacterized protein); A0A182PPB9 (Uncharacterized protein); A0A182PTA4 (Uncharacterized protein); A0A182PTA6 (Uncharacterized protein); A0A182PWN7 (J domain-containing protein); A0A182PYX1 (Uncharacterized protein)
Mixed, incl. Aquaporin transporter, and Possible plasma membrane-binding motif in junctophilins, PIP-5-kinases and protein kinases.: A0A182P4E1 (Uncharacterized protein); A0A182PEJ8 (Uncharacterized protein); A0A182PFI2 (Uncharacterized protein); A0A182PNC3 (Cytochrome b5 heme-binding domain-containing protein); A0A182PTA6 (Uncharacterized protein); A0A182PYX1 (Uncharacterized protein)
Mixed, incl. Immunoglobulin like, and Follistatin-like, N-terminal: A0A182NZT0 (Uncharacterized protein); A0A182P004 (Uncharacterized protein); A0A182P0V2 (Uncharacterized protein); A0A182P1T5 (CLIP domain-containing serine protease); A0A182P3H2 (Uncharacterized protein); A0A182P3H8 (Chitin-binding type-2 domain-containing protein); A0A182P416 (Uncharacterized protein); A0A182P4E6 (Uncharacterized protein); A0A182P5G3 (Uncharacterized protein); A0A182P5G4 (Ig-like domain-containing protein); A0A182P7C9 (SEA domain-containing protein); A0A182P8Z9 (Peptidase S1 domain-containing protein); A0A182P918 (Uncharacterized protein); A0A182P932 (Uncharacterized protein); A0A182P942 (Uncharacterized protein); A0A182P943 (Uncharacterized protein); A0A182PB95 (Uncharacterized protein); A0A182PCJ4 (Uncharacterized protein); A0A182PCR5 (Uncharacterized protein); A0A182PCR7 (BTB domain-containing protein); A0A182PD62 (Uncharacterized protein); A0A182PDL4 (Uncharacterized protein); A0A182PDY7 (Uncharacterized protein); A0A182PDY8 (A4_EXTRA domain-containing protein); A0A182PEF2 (Uncharacterized protein); A0A182PFY7 (Uncharacterized protein); A0A182PGL9 (Uncharacterized protein); A0A182PHQ2 (Uncharacterized protein); A0A182PI66 (Ig-like domain-containing protein); A0A182PI97 (Fibrinogen C-terminal domain-containing protein); A0A182PIT2 (Integrin_alpha2 domain-containing protein); A0A182PJF4 (Uncharacterized protein); A0A182PLL3 (Uncharacterized protein); A0A182PMD4 (Uncharacterized protein); A0A182PN85 (Uncharacterized protein); A0A182PN86 (DH domain-containing protein); A0A182PQ34 (BPTI/Kunitz inhibitor domain-containing protein); A0A182PSB5 (Uncharacterized protein); A0A182PU12 (Uncharacterized protein); A0A182PU68 (Uncharacterized protein); A0A182PUD3 (Uncharacterized protein); A0A182PUF3 (Uncharacterized protein); A0A182PUT9 (Uncharacterized protein); A0A182PVL1 (Uncharacterized protein); A0A3F2YWL1 (Peptidase S1 domain-containing protein)
Mixed, incl. Glycerol channel activity, and cAMP: A0A182P003 (KLRAQ domain-containing protein); A0A182PB78 (Uncharacterized protein); A0A182PCW3 (Dystrobrevin); A0A182PF89 (Uncharacterized protein); A0A182PPB8 (Uncharacterized protein); A0A182PPB9 (Uncharacterized protein); A0A182PTA4 (Uncharacterized protein)
Mixed, incl. Sperm tail, and Inner dynein arm assembly: A0A182NZV9 (Uncharacterized protein); A0A182P0X8 (Uncharacterized protein); A0A182P219 (Uncharacterized protein); A0A182P431 (Uncharacterized protein); A0A182P4I2 (Uncharacterized protein); A0A182P6I3 (NYD-SP28 domain-containing protein); A0A182PLL4 (PPM-type phosphatase domain-containing protein); A0A182PNG7 (Uncharacterized protein); A0A182PRP3 (Uncharacterized protein); A0A182PTN9 (GAS domain-containing protein)
Inner dynein arm assembly, and Activation of SMO: A0A182NZV9 (Uncharacterized protein); A0A182P0X8 (Uncharacterized protein); A0A182P431 (Uncharacterized protein); A0A182PRP3 (Uncharacterized protein); A0A182PTN9 (GAS domain-containing protein)
Mixed, incl. Immunoglobulin like, and Follistatin-like, N-terminal: A0A182P004 (Uncharacterized protein); A0A182P0V2 (Uncharacterized protein); A0A182P3H2 (Uncharacterized protein); A0A182P416 (Uncharacterized protein); A0A182P4E6 (Uncharacterized protein); A0A182P5G3 (Uncharacterized protein); A0A182P5G4 (Ig-like domain-containing protein); A0A182P7C9 (SEA domain-containing protein); A0A182P918 (Uncharacterized protein); A0A182P943 (Uncharacterized protein); A0A182PB95 (Uncharacterized protein); A0A182PCJ4 (Uncharacterized protein); A0A182PCR5 (Uncharacterized protein); A0A182PCR7 (BTB domain-containing protein); A0A182PD62 (Uncharacterized protein); A0A182PDL4 (Uncharacterized protein); A0A182PDY7 (Uncharacterized protein); A0A182PDY8 (A4_EXTRA domain-containing protein); A0A182PEF2 (Uncharacterized protein); A0A182PGL9 (Uncharacterized protein); A0A182PI97 (Fibrinogen C-terminal domain-containing protein); A0A182PIT2 (Integrin_alpha2 domain-containing protein); A0A182PJF4 (Uncharacterized protein); A0A182PLL3 (Uncharacterized protein); A0A182PMD4 (Uncharacterized protein); A0A182PN85 (Uncharacterized protein); A0A182PN86 (DH domain-containing protein); A0A182PSB5 (Uncharacterized protein); A0A182PU12 (Uncharacterized protein); A0A182PU68 (Uncharacterized protein); A0A182PUD3 (Uncharacterized protein); A0A182PUF3 (Uncharacterized protein); A0A182PUT9 (Uncharacterized protein)
Mixed, incl. RFX-like DNA-binding protein, and Tuberculosis: A0A182P1J7 (ANK_REP_REGION domain-containing protein); A0A182P315 (ANK_REP_REGION domain-containing protein); A0A182P8M5 (Uncharacterized protein); A0A182PAX4 (WD_REPEATS_REGION domain-containing protein); A0A182PI62 (RFX-type winged-helix domain-containing protein); A0A182PIA7 (Uncharacterized protein); A0A182PK30 (RFX-type winged-helix domain-containing protein); A0A182PNV2 (Uncharacterized protein); A0A182PPY1 (Uncharacterized protein); A0A182PSW5 (Uncharacterized protein); A0A182PVC2 (Uncharacterized protein)
RFX-like DNA-binding protein, and Tuberculosis: A0A182P1J7 (ANK_REP_REGION domain-containing protein); A0A182P315 (ANK_REP_REGION domain-containing protein); A0A182P8M5 (Uncharacterized protein); A0A182PI62 (RFX-type winged-helix domain-containing protein); A0A182PK30 (RFX-type winged-helix domain-containing protein)
Muscle cell migration, and Regulation of NF-kappa B signaling: A0A182PAX4 (WD_REPEATS_REGION domain-containing protein); A0A182PNV2 (Uncharacterized protein); A0A182PPY1 (Uncharacterized protein); A0A182PSW5 (Uncharacterized protein); A0A182PVC2 (Uncharacterized protein)
Mixed, incl. Immunoglobulin like, and Follistatin-like, N-terminal: A0A182P004 (Uncharacterized protein); A0A182P0V2 (Uncharacterized protein); A0A182P3H2 (Uncharacterized protein); A0A182P416 (Uncharacterized protein); A0A182P4E6 (Uncharacterized protein); A0A182P5G3 (Uncharacterized protein); A0A182P5G4 (Ig-like domain-containing protein); A0A182P7C9 (SEA domain-containing protein); A0A182P918 (Uncharacterized protein); A0A182PCJ4 (Uncharacterized protein); A0A182PCR5 (Uncharacterized protein); A0A182PCR7 (BTB domain-containing protein); A0A182PD62 (Uncharacterized protein); A0A182PDL4 (Uncharacterized protein); A0A182PEF2 (Uncharacterized protein); A0A182PGL9 (Uncharacterized protein); A0A182PI97 (Fibrinogen C-terminal domain-containing protein); A0A182PIT2 (Integrin_alpha2 domain-containing protein); A0A182PJF4 (Uncharacterized protein); A0A182PLL3 (Uncharacterized protein); A0A182PMD4 (Uncharacterized protein); A0A182PN85 (Uncharacterized protein); A0A182PN86 (DH domain-containing protein); A0A182PU12 (Uncharacterized protein); A0A182PUD3 (Uncharacterized protein); A0A182PUF3 (Uncharacterized protein)
Mixed, incl. Immunoglobulin like, and Internal genitalia morphogenesis: A0A182P004 (Uncharacterized protein); A0A182P0V2 (Uncharacterized protein); A0A182P416 (Uncharacterized protein); A0A182P4E6 (Uncharacterized protein); A0A182P5G3 (Uncharacterized protein); A0A182P5G4 (Ig-like domain-containing protein); A0A182P7C9 (SEA domain-containing protein); A0A182P918 (Uncharacterized protein); A0A182PCJ4 (Uncharacterized protein); A0A182PCR5 (Uncharacterized protein); A0A182PCR7 (BTB domain-containing protein); A0A182PDL4 (Uncharacterized protein); A0A182PGL9 (Uncharacterized protein); A0A182PJF4 (Uncharacterized protein); A0A182PLL3 (Uncharacterized protein); A0A182PMD4 (Uncharacterized protein); A0A182PN85 (Uncharacterized protein); A0A182PN86 (DH domain-containing protein); A0A182PU12 (Uncharacterized protein); A0A182PUF3 (Uncharacterized protein)
